Organism: Colocasia esculenta. Proteins placed by automatic annotation (unreviewed entries).

Other members. Genes: Taro_003782 (A0A843TPT8), Taro_007332 (A0A843TTT6), Taro_007968 (A0A843U1Z0), Taro_010638 (A0A843U7J6), Taro_011528 (A0A843UAG7), Taro_028962 (A0A843VCN0), Taro_026608 (A0A843VDD7), Taro_024846 (A0A843VFR2), Taro_031434 (A0A843VIU3), Taro_044342 (A0A843WIW2), Taro_046422 (A0A843X7D9), Taro_048909 (A0A843X9F7), Taro_049241 (A0A843XAE3)

Pathway: glycosylphosphatidylinositol-anchor biosynthesis (glycolipid biosynthesis) in Colocasia esculenta.
